# HIF-1 signaling pathway - Dipodomys spectabilis (banner-tailed kangaroo rat)
KEGG pathway dsp04066
Organism: Dipodomys spectabilis (banner-tailed kangaroo rat) (Eukaryotes > Animals > Mammals > Rodents)
Projected from a reference pathway through KEGG orthologs, so not all of it need apply to this organism.
Class: Environmental Information Processing > Signal transduction

Interactions and regulation (reference wiring, genes placed by orthology)
Key: -> activation, -| inhibition, => induced expression, =| repressed expression, --- binding, -+- dissociation, ..> indirect effect, -/- lost interaction, ... state change.
122112101 [IL6]/122112102 [IL6]/122112217 [IL6] -> Il6r
Il6r -> Stat3 (indirect effect)
Stat3 => Hif1a
Ifng -> Ifngr1/Ifngr2
Ifngr1/Ifngr2 -> Rela/Nfkb1 (indirect effect)
Rela/Nfkb1 => Hif1a
Ins/Egf/Igf1 -> Insr group (Insr, Egfr, Igf1r, Erbb2)
Insr group -> Map2k1/Map2k2; Pik3cb group (Pik3cb, Pik3ca, Pik3cd, Pik3r2, Pik3r1, 122123339 [PIK3CA_B_D], 122108047 [PIK3R1_2_3]) (indirect effect)
Map2k1/Map2k2 -> Mapk1/Mapk3
Mapk1/Mapk3 -> Mknk1/Mknk2
Mapk1/Mapk3 -| Eif4ebp1
Mknk1/Mknk2 -> Eif4e1b group (Eif4e1b, Eif4e2, Eif4e, 122095235 [EIF4E])
Eif4ebp1 -| Eif4e1b group
Pik3cb group -> Akt2/Akt1/Akt3
Akt2/Akt1/Akt3 -> Mtor (indirect effect)
Mtor -> Rps6kb2/Rps6kb1
Mtor -| Eif4ebp1
Rps6kb2/Rps6kb1 -> Rps6
Lipopolysaccharide -> Tlr4
Tlr4 -> Rela/Nfkb1 (indirect effect)
the complex of Vhl + Rbx1 + Elob/122099637 [ELOB]/122099638 [ELOB] + Eloc -| Hif1a (ubiquitination)
Nitric oxide -| Egln2/Egln3/Egln1
Egln2/Egln3/Egln1 -> Hif1a
Oxygen -> Egln2/Egln3/Egln1
Fe2+ -> Egln2/Egln3/Egln1
the complex of Arnt + Ep300/Crebbp + Hif1a => Timp1; Epo; 122095610 [TF]/122095611 [TF]; Tfrc; Vegfa; Flt1/122096363 [FLT1]; Egf; Serpine1; Angpt1/Angpt2/Angpt4; Tek; Edn1; Nos2; Nos3; Hmox1; Nppa; Slc2a1; Pdk1; Hk3 group (Hk3, Hk1, Hkdc1, Hk2, 122098737 [HK]); Pfkl/Pfkm/Pfkp; Aldoa/Aldoc/Aldob; Pgk1/Pgk2; Pfkfb3; Ldhb group (Ldhb, Ldha, 122117646 [LDH], 122127561 [LDH]); Bcl2; Cdkn1a/Cdkn1b; Eno2/Eno3/Eno1
Ascorbate -> Egln2/Egln3/Egln1
2-Oxoglutarate -> Egln2/Egln3/Egln1
Cybb -> Superoxide
Superoxide -> Plcg1
Plcg1 -> Diacylglycerol; D-myo-Inositol 1,4,5-trisphosphate
Diacylglycerol -> Prkca/Prkcb/Prkcg
Prkca/Prkcb/Prkcg -> Mtor
Prkca/Prkcb/Prkcg -| Egln2/Egln3/Egln1
Calcium cation -> Camk2g group (Camk2g, Camk2a, Camk2d, Camk2b)
Camk2g group -> Ep300/Crebbp
Pdk1 -| Pdha1 group (Pdha1, Pdha2, Pdhb, 122114478 [PDHB]) (phosphorylation)

Genes
Ldhb (122102626): L-lactate dehydrogenase B chain [K00016; EC 1.1.1.27]
Ldha (122117643): L-lactate dehydrogenase A chain [K00016; EC 1.1.1.27]
122117646: L-lactate dehydrogenase C chain-like isoform X1 [K00016; EC 1.1.1.27]
122127561: L-lactate dehydrogenase A-like 6B [K00016; EC 1.1.1.27]
Pdha1 (122100098): pyruvate dehydrogenase E1 component subunit alpha, somatic form, mitochondrial [K00161; EC 1.2.4.1]
Pdha2 (122127230): pyruvate dehydrogenase E1 component subunit alpha, testis-specific form, mitochondrial isoform X1 [K00161; EC 1.2.4.1]
Pdhb (122107957): pyruvate dehydrogenase E1 component subunit beta, mitochondrial [K00162; EC 1.2.4.1]
122114478: LOW QUALITY PROTEIN: pyruvate dehydrogenase E1 component subunit beta, mitochondrial-like [K00162; EC 1.2.4.1]
Hmox1 (122119246): heme oxygenase 1 [K00510; EC 1.14.14.18]
Hk3 (122096516): hexokinase-3 [K00844; EC 2.7.1.1]
122098737: hexokinase-2-like [K00844; EC 2.7.1.1]
Hk1 (122122251): hexokinase-1 isoform X1 [K00844; EC 2.7.1.1]
Hkdc1 (122122283): hexokinase HKDC1 [K00844; EC 2.7.1.1]
Hk2 (122125146): hexokinase-2 [K00844; EC 2.7.1.1]
Pfkl (122101296): ATP-dependent 6-phosphofructokinase, liver type [K00850; EC 2.7.1.11]
Pfkm (122106161): ATP-dependent 6-phosphofructokinase, muscle type isoform X1 [K00850; EC 2.7.1.11]
Pfkp (122113003): ATP-dependent 6-phosphofructokinase, platelet type [K00850; EC 2.7.1.11]
Pik3cb (122095294): phosphatidylinositol 4,5-bisphosphate 3-kinase catalytic subunit beta isoform [K00922; EC 2.7.1.153]
Pik3ca (122107232): phosphatidylinositol 4,5-bisphosphate 3-kinase catalytic subunit alpha isoform [K00922; EC 2.7.1.153]
Pik3cd (122121501): phosphatidylinositol 4,5-bisphosphate 3-kinase catalytic subunit delta isoform isoform X1 [K00922; EC 2.7.1.153]
122123339: phosphatidylinositol 4,5-bisphosphate 3-kinase catalytic subunit delta isoform-like [K00922; EC 2.7.1.153]
Pgk1 (122097655): phosphoglycerate kinase 1 [K00927; EC 2.7.2.3]
Pgk2 (122101607): phosphoglycerate kinase 2 [K00927; EC 2.7.2.3]
Pfkfb3 (122113116): 6-phosphofructo-2-kinase/fructose-2, 6-bisphosphatase 3 isoform X1 [K01103; EC 2.7.1.105, 3.1.3.46]
Plcg1 (122120202): 1-phosphatidylinositol 4,5-bisphosphate phosphodiesterase gamma-1 [K01116; EC 3.1.4.11]
Aldoa (122096214): fructose-bisphosphate aldolase A isoform X1 [K01623; EC 4.1.2.13]
Aldoc (122118816): fructose-bisphosphate aldolase C isoform X1 [K01623; EC 4.1.2.13]
Aldob (122122142): fructose-bisphosphate aldolase B [K01623; EC 4.1.2.13]
Eno2 (122101951): gamma-enolase [K01689; EC 4.2.1.11]
Eno3 (122108575): beta-enolase isoform X1 [K01689; EC 4.2.1.11]
Eno1 (122121496): alpha-enolase [K01689; EC 4.2.1.11]
Bcl2 (122119434): apoptosis regulator Bcl-2 isoform X1 [K02161]
Nfkb1 (122127164): nuclear factor NF-kappa-B p105 subunit isoform X1 [K02580]
Pik3r2 (122100872): LOW QUALITY PROTEIN: phosphatidylinositol 3-kinase regulatory subunit beta [K02649]
122108047: phosphoinositide-3-kinase regulatory subunit alpha/beta/delta [K02649]
Pik3r1 (122117343): phosphatidylinositol 3-kinase regulatory subunit alpha isoform X1 [K02649]
Prkca (122128350): protein kinase C alpha type [K02677; EC 2.7.11.13]
Rps6 (122118947): 40S ribosomal protein S6 [K02991]
122095235: translation initiation factor 4E [K03259]
Eif4e1b (122096525): eukaryotic translation initiation factor 4E type 1B [K03259]
Eif4e2 (122107423): eukaryotic translation initiation factor 4E type 2 isoform X1 [K03259]
Eif4e (122127124): eukaryotic translation initiation factor 4E [K03259]
Rbx1 (122123619): E3 ubiquitin-protein ligase RBX1 [K03868; EC 2.3.2.32]
Cul2 (122113139): cullin-2 [K03870]
Vhl (122108173): von Hippel-Lindau disease tumor suppressor [K03871]
Eloc (122108699): elongin-C [K03872]
122099637: elongin-B-like [K03873]
122099638: elongin-B-like [K03873]
Elob (122123804): elongin-B [K03873]
Serpine1 (122113847): plasminogen activator inhibitor 1 [K03982]
Egf (122127051): pro-epidermal growth factor [K04357]
Egfr (122112209): epidermal growth factor receptor isoform X1 [K04361; EC 2.7.10.1]
Map2k1 (122114391): dual specificity mitogen-activated protein kinase kinase 1 isoform X1 [K04368; EC 2.7.12.2]
Map2k2 (122099331): dual specificity mitogen-activated protein kinase kinase 2 [K04369; EC 2.7.12.2]
Mapk1 (122095844): mitogen-activated protein kinase 1 [K04371; EC 2.7.11.24]
Mapk3 (122096287): mitogen-activated protein kinase 3 [K04371; EC 2.7.11.24]
Mknk1 (122110290): MAP kinase-interacting serine/threonine-protein kinase 1 isoform X1 [K04372; EC 2.7.11.1]
Mknk2 (122122681): MAP kinase-interacting serine/threonine-protein kinase 2 isoform X1 [K04372; EC 2.7.11.1]
Akt2 (122097416): RAC-beta serine/threonine-protein kinase [K04456; EC 2.7.11.1]
Akt1 (122101263): RAC-alpha serine/threonine-protein kinase [K04456; EC 2.7.11.1]
Akt3 (122126696): RAC-gamma serine/threonine-protein kinase isoform X1 [K04456; EC 2.7.11.1]
Ep300 (122123534): histone acetyltransferase p300 [K04498; EC 2.3.1.48]
Crebbp (122123684): CREB-binding protein isoform X1 [K04498; EC 2.3.1.48]
Camk2g (122116510): calcium/calmodulin-dependent protein kinase type II subunit gamma isoform X1 [K04515; EC 2.7.11.17]
Camk2a (122118130): calcium/calmodulin-dependent protein kinase type II subunit alpha isoform X1 [K04515; EC 2.7.11.17]
Camk2d (122123175): calcium/calmodulin-dependent protein kinase type II subunit delta isoform X1 [K04515; EC 2.7.11.17]
Camk2b (122128054): calcium/calmodulin-dependent protein kinase type II subunit beta [K04515; EC 2.7.11.17]
Ins (122102073): insulin [K04526]
Insr (122119565): insulin receptor isoform X1 [K04527; EC 2.7.10.1]
Ifng (122124303): interferon gamma [K04687]
Rps6kb2 (122105362): ribosomal protein S6 kinase beta-2 isoform X1 [K04688; EC 2.7.11.1]
Rps6kb1 (122117335): ribosomal protein S6 kinase beta-1 isoform X1 [K04688; EC 2.7.11.1]
Stat3 (122103310): signal transducer and activator of transcription 3 isoform X1 [K04692]
Rela (122105094): transcription factor p65 isoform X1 [K04735]
Il6r (122109388): interleukin-6 receptor subunit alpha [K05055]
Erbb2 (122103204): receptor tyrosine-protein kinase erbB-2 [K05083; EC 2.7.10.1]
Igf1r (122123999): insulin-like growth factor 1 receptor isoform X1 [K05087; EC 2.7.10.1]
122096363: vascular endothelial growth factor receptor kdr-like [K05096; EC 2.7.10.1]
Flt1 (122112548): vascular endothelial growth factor receptor 1 isoform X1 [K05096; EC 2.7.10.1]
Tek (122121294): angiopoietin-1 receptor isoform X1 [K05121; EC 2.7.10.1]
Ifngr1 (122118073): interferon gamma receptor 1 isoform X1 [K05132]
Ifngr2 (122114285): interferon gamma receptor 2 isoform X1 [K05133]
122112101: interleukin 6 [K05405]
122112102: interleukin 6 [K05405]
122112217: interleukin 6 [K05405]
Epo (122113662): erythropoietin [K05437]
Vegfa (122101493): vascular endothelial growth factor A [K05448]
Igf1 (122119198): insulin-like growth factor I isoform X1 [K05459]
Angpt1 (122102398): angiopoietin-1 isoform X1 [K05465]
Angpt2 (122125262): angiopoietin-2 isoform X1 [K05466]
Angpt4 (122120328): LOW QUALITY PROTEIN: angiopoietin-4 [K05467]
Tfrc (122096941): transferrin receptor protein 1 isoform X1 [K06503]
Cdkn1b (122101247): cyclin-dependent kinase inhibitor 1B [K06624]
Cdkn1a (122111380): cyclin-dependent kinase inhibitor 1 [K06625]
Mtor (122121508): serine/threonine-protein kinase mTOR [K07203; EC 2.7.11.1]
Eif4ebp1 (122107645): eukaryotic translation initiation factor 4E-binding protein 1 [K07205]
Slc2a1 (122106804): solute carrier family 2, facilitated glucose transporter member 1 [K07299]
Hif1a (122110019): hypoxia-inducible factor 1-alpha isoform X1 [K08268]
Epas1 (122104601): endothelial PAS domain-containing protein 1 isoform X1 [K09095]
Arnt (122109758): aryl hydrocarbon receptor nuclear translocator isoform X1 [K09097]
Egln2 (122097367): prolyl hydroxylase EGLN2 [K09592; EC 1.14.11.29]
Egln3 (122106547): prolyl hydroxylase EGLN3 [K09592; EC 1.14.11.29]
Egln1 (122113219): egl nine homolog 1 [K09592; EC 1.14.11.29]
Tlr4 (122107098): toll-like receptor 4 isoform X1 [K10160]
Pdk1 (122120133): pyruvate dehydrogenase (acetyl-transferring) kinase isozyme 1, mitochondrial [K12077; EC 2.7.11.2]
Nppa (122121425): natriuretic peptides A [K12334]
Nos2 (122120264): nitric oxide synthase, inducible [K13241; EC 1.14.13.39]
Nos3 (122105913): nitric oxide synthase, endothelial [K13242; EC 1.14.13.39]
122095610: inhibitor of carbonic anhydrase-like [K14736]
122095611: serotransferrin-like [K14736]
Edn1 (122106993): endothelin-1 [K16366]
Timp1 (122098767): metalloproteinase inhibitor 1 [K16451]
Prkcb (122116145): protein kinase C beta type isoform X1 [K19662; EC 2.7.11.13]
Prkcg (122110671): protein kinase C gamma type isoform X1 [K19663; EC 2.7.11.13]
Cybb (122128141): cytochrome b-245 heavy chain [K21421; EC 1.-.-.-]
